5-phospho-alpha-D-ribose 1-diphosphate biosynthesis in Schistocephalus solidus

Class: Metabolic intermediate biosynthesis. Proteins placed by automatic annotation (unreviewed entries).

Other members. Genes: SSLN_LOCUS8105 (A0A0X3PLP2)
